Organism: Paracoccus chinensis. Proteins placed by automatic annotation (unreviewed entries).

Other members. Genes: SAMN04487971_10749 (A0A1G9HXL5)

Pathway: urate degradation (purine metabolism) in Paracoccus chinensis.
